One subsystem of AGORA2 Gemmiger formicilis ERR1204047, a genome-scale metabolic model of Gemmiger formicilis ERR1204047, version 2.01: 17 reactions and 15 genes.
Reactions are grouped by the subsystem they have in other AGORA2 strains.

1. Deoxyribokinase, EC 2.7.1.15
   ATP + 2-deoxy-D-ribose -> 2-deoxy-D-ribose 5-phosphate(2-) + ADP + H+  (cytoplasm)
   Genes: ERR1204047.contigs.RAST.CDS.2134
   Rhea 30874; KEGG R02750; MetaNetX MNXR97781

2. 2-Deoxy-D-ribose-5-phosphate acetaldehyde-lyase, EC 4.1.2.4
   2-deoxy-D-ribose 5-phosphate(2-) <-> Acetaldehyde + Glyceraldehyde 3-phosphate  (cytoplasm)
   Genes: ERR1204047.contigs.RAST.CDS.2088
   MetaNetX MNXR50871

3. 2-dehydro-3-deoxy-D-gluconate-6-phosphate, EC 4.1.2.14
   2-Dehydro-3-deoxy-D-gluconate 6-phosphate <-> Glyceraldehyde 3-phosphate + Pyruvate  (cytoplasm)
   Genes: ERR1204047.contigs.RAST.CDS.2691 and ERR1204047.contigs.RAST.CDS.2691
   MetaNetX MNXR55318

4. Transaldolase, EC 2.2.1.2
   Glyceraldehyde 3-phosphate + Sedoheptulose 7-phosphate <-> D-Erythrose 4-phosphate + D-Fructose 6-phosphate  (cytoplasm)
   Genes: ERR1204047.contigs.RAST.CDS.71
   KEGG R01827; MetaNetX MNXR104715

5. Sedoheptulose 1,7-bisphosphate D-glyceraldehyde-3-phosphate-lyase, EC 4.1.2.13
   Sedoheptulose 1,7-bisphosphate <-> Dihydroxyacetone phosphate + D-Erythrose 4-phosphate  (cytoplasm)
   Genes: ERR1204047.contigs.RAST.CDS.1283
   MetaNetX MNXR2186

6. Transketolase, EC 2.2.1.1
   D-Erythrose 4-phosphate + D-xylulose 5-phosphate(2-) <-> D-Fructose 6-phosphate + Glyceraldehyde 3-phosphate  (cytoplasm)
   Genes: ERR1204047.contigs.RAST.CDS.1972 or ERR1204047.contigs.RAST.CDS.1973
   KEGG R01830; MetaNetX MNXR104869

7. Transketolase, EC 2.2.1.1
   alpha-D-Ribose 5-phosphate + D-xylulose 5-phosphate(2-) <-> Glyceraldehyde 3-phosphate + Sedoheptulose 7-phosphate  (cytoplasm)
   Genes: ERR1204047.contigs.RAST.CDS.1972 or ERR1204047.contigs.RAST.CDS.1973
   MetaNetX MNXR104868

8. ATPSedoheptulose 7-phosphate 1-phosphotransferase, EC 2.7.1.11
   ATP + Sedoheptulose 7-phosphate -> ADP + H+ + Sedoheptulose 1,7-bisphosphate  (cytoplasm)
   Genes: ERR1204047.contigs.RAST.CDS.141 or ERR1204047.contigs.RAST.CDS.1757
   MetaNetX MNXR4174

9. 2-Deoxy-D-Ribose 1-Phosphate 1, 5-Phosphomutase Ec:5.4.2.7
   2-Deoxy-D-ribose 1-phosphate <-> 2-deoxy-D-ribose 5-phosphate(2-)  (cytoplasm)
   Genes: ERR1204047.contigs.RAST.CDS.2734
   MetaNetX MNXR4396

10. Phosphopentomutase, EC 5.4.2.-, 5.4.2.2, 5.4.2.7
   alpha-D-Ribose 1-phosphate <-> alpha-D-Ribose 5-phosphate  (cytoplasm)
   Genes: ERR1204047.contigs.RAST.CDS.2734
   MetaNetX MNXR103115

11. Phosphoribosylpyrophosphate Synthetase, EC 2.7.6.1
   ATP + alpha-D-Ribose 5-phosphate <-> AMP + H+ + 5-Phospho-alpha-D-ribose 1-diphosphate  (cytoplasm)
   Genes: ERR1204047.contigs.RAST.CDS.429
   MetaNetX MNXR103215

12. Ribose-5-Phosphate Isomerase, EC 5.3.1.6
   alpha-D-Ribose 5-phosphate <-> D-ribulose 5-phosphate(2-)  (cytoplasm)
   Genes: ERR1204047.contigs.RAST.CDS.1362
   MetaNetX MNXR104084

13. Ribulose 5-Phosphate 3-Epimerase, EC 5.1.3.1
   D-ribulose 5-phosphate(2-) <-> D-xylulose 5-phosphate(2-)  (cytoplasm)
   Genes: ERR1204047.contigs.RAST.CDS.2664
   KEGG R01529; MetaNetX MNXR104083

14. Ribokinase, EC 2.7.1.15
   ATP + D-ribose -> ADP + H+ + alpha-D-Ribose 5-phosphate  (cytoplasm)
   Genes: ERR1204047.contigs.RAST.CDS.2134
   MetaNetX MNXR103431

15. D-Ribulokinase, EC 2.7.1.47
   ATP + D-ribulose -> ADP + H+ + D-ribulose 5-phosphate(2-)  (cytoplasm)
   Genes: ERR1204047.contigs.RAST.CDS.69

16. L-ribulokinase (L-ribulose), EC 2.7.1.16
   ATP + L-Ribulose -> ADP + H+ + L-Ribulose 5-phosphate  (cytoplasm)
   Genes: ERR1204047.contigs.RAST.CDS.69
   MetaNetX MNXR5448

17. Xylulokinase, EC 2.7.1.17
   ATP + D-xylulose -> ADP + H+ + D-xylulose 5-phosphate(2-)  (cytoplasm)
   Genes: ERR1204047.contigs.RAST.CDS.72
   KEGG R01639; MetaNetX MNXR105255

Genes: ERR1204047.contigs.RAST.CDS.2134, ERR1204047.contigs.RAST.CDS.2088, ERR1204047.contigs.RAST.CDS.2691, ERR1204047.contigs.RAST.CDS.1283, ERR1204047.contigs.RAST.CDS.141, ERR1204047.contigs.RAST.CDS.1757, ERR1204047.contigs.RAST.CDS.2734, ERR1204047.contigs.RAST.CDS.429, ERR1204047.contigs.RAST.CDS.69, ERR1204047.contigs.RAST.CDS.2664, ERR1204047.contigs.RAST.CDS.1362, ERR1204047.contigs.RAST.CDS.71, ERR1204047.contigs.RAST.CDS.1972, ERR1204047.contigs.RAST.CDS.1973, ERR1204047.contigs.RAST.CDS.72

Subsystem: Pentose phosphate pathway